Tetrahydrofolate interconversion in Chitinophaga cymbidii

Class: One-carbon metabolism. Proteins placed by automatic annotation (unreviewed entries).

Member: glycine hydroxymethyltransferase (EC 2.1.2.1). Genes: glyA (CCY01nite_07020, A0A512RFG6)
  (6R)-5,10-methylene-5,6,7,8-tetrahydrofolate + glycine + H2O = (6S)-5,6,7,8-tetrahydrofolate + L-serine [RHEA:15481]
Member: methylenetetrahydrofolate reductase (NADH) (EC 1.5.1.54); methylenetetrahydrofolate reductase [NAD(P)H] (EC 1.5.1.20). Genes: CCY01nite_15040 (A0A512RHV8)
  (6S)-5-methyl-5,6,7,8-tetrahydrofolate + NAD(+) = (6R)-5,10-methylene-5,6,7,8-tetrahydrofolate + NADH + H(+) [RHEA:19821]
Member: methenyltetrahydrofolate cyclohydrolase (EC 3.5.4.9); methylenetetrahydrofolate dehydrogenase (NADP(+)) (EC 1.5.1.5). Genes: folD (CCY01nite_22630, A0A512RJW9)
  (6R)-5,10-methenyltetrahydrofolate + H2O = (6R)-10-formyltetrahydrofolate + H(+) [RHEA:23700]
  (6R)-5,10-methylene-5,6,7,8-tetrahydrofolate + NADP(+) = (6R)-5,10-methenyltetrahydrofolate + NADPH [RHEA:22812]
Other members. Genes: CCY01nite_41010 (A0A512RQ66)
